Carbamoyl phosphate degradation in Lactococcus garvieae Lg2

Class: Metabolic intermediate metabolism. Proteins placed by automatic annotation (unreviewed entries).

Sub-pathway: CO(2) and NH(3) from carbamoyl phosphate
Step 1 of 1: carbamate kinase (EC 2.7.2.2). Genes: LCGL_0092 (F9VGR9)
  hydrogencarbonate + NH4(+) + ATP = carbamoyl phosphate + ADP + H2O + H(+) [RHEA:10152]
